# Novobiocin biosynthesis - Sulfobacillus thermotolerans
KEGG pathway sthr00401
Organism: Sulfobacillus thermotolerans (Prokaryotes > Bacteria > Clostridia > Sulfobacillus)
Derived from the reference map by orthology, which does not show that the pathway is active here.
Class: Metabolism > Biosynthesis of other secondary metabolites

[Reactions]
L-Tyrosine <=> 3-(4-Hydroxyphenyl)pyruvate. L-Tyrosine + 2-Oxoglutarate <=> 3-(4-Hydroxyphenyl)pyruvate + L-Glutamate (R00734, EC 2.6.1.1, 2.6.1.9). Catalysed by aspartate aminotransferase: BXT84_11220; histidinol-phosphate aminotransferase: BXT84_04390, BXT84_10415.
Prephenate => 3-(4-Hydroxyphenyl)pyruvate. Prephenate + NAD+ <=> 3-(4-Hydroxyphenyl)pyruvate + CO2 + NADH + H+ (R01728, EC 1.3.1.12). Catalysed by prephenate dehydrogenase: BXT84_11500.
